Pathway: Valine, leucine and isoleucine degradation - Bos mutus (wild yak)
KEGG pathway bom00280
Organism: Bos mutus (wild yak) (Eukaryotes > Animals > Mammals > Artiodactyla)
Derived from the reference map by orthology, which does not show that the pathway is active here.
Class: Metabolism > Amino acid metabolism

Leucine degradation, leucine => acetoacetate + acetyl-CoA (module M00036, complete in this genome):
1. L-Leucine <=> 4-Methyl-2-oxopentanoate. L-Leucine + 2-Oxoglutarate <=> 4-Methyl-2-oxopentanoate + L-Glutamate (R01090, EC 2.6.1.42). Catalysed by branched-chain amino acid aminotransferase: BCAT2 (102281806), BCAT1 (102287550).
2. 4-Methyl-2-oxopentanoate + Enzyme N6-(lipoyl)lysine => [Dihydrolipoyllysine-residue (2-methylpropanoyl)transferase] S-(3-methylbutanoyl)dihydrolipoyllysine. 4-Methyl-2-oxopentanoate + Thiamin diphosphate <=> 3-Methyl-1-hydroxybutyl-ThPP + CO2 (R07601, EC 1.2.4.4). Catalysed by 2-oxoisovalerate dehydrogenase E1 component subunit alpha: BCKDHA (102284478); 2-oxoisovalerate dehydrogenase E1 component subunit beta: BCKDHB (102284531). Then: 3-Methyl-1-hydroxybutyl-ThPP + Enzyme N6-(lipoyl)lysine <=> [Dihydrolipoyllysine-residue (2-methylpropanoyl)transferase] S-(3-methylbutanoyl)dihydrolipoyllysine + Thiamin diphosphate (R07602, EC 1.2.4.4). Catalysed by 2-oxoisovalerate dehydrogenase E1 component subunit alpha: BCKDHA; 2-oxoisovalerate dehydrogenase E1 component subunit beta: BCKDHB.
3. [Dihydrolipoyllysine-residue (2-methylpropanoyl)transferase] S-(3-methylbutanoyl)dihydrolipoyllysine => 3-Methylbutanoyl-CoA + Enzyme N6-(dihydrolipoyl)lysine. 3-Methylbutanoyl-CoA + Enzyme N6-(dihydrolipoyl)lysine <=> CoA + [Dihydrolipoyllysine-residue (2-methylpropanoyl)transferase] S-(3-methylbutanoyl)dihydrolipoyllysine (R04097, EC 2.3.1.168). Catalysed by 2-oxoisovalerate dehydrogenase E2 component (dihydrolipoyl transacylase): DBT (102270331).
4. Enzyme N6-(dihydrolipoyl)lysine => Enzyme N6-(lipoyl)lysine. Enzyme N6-(dihydrolipoyl)lysine + NAD+ <=> Enzyme N6-(lipoyl)lysine + NADH + H+ (R07618, EC 1.8.1.4). Catalysed by dihydrolipoyl dehydrogenase: DLD (102277665).
5. From the product of step 3: 3-Methylbutanoyl-CoA => 3-Methylcrotonyl-CoA. 3-Methylbutanoyl-CoA + FAD <=> 3-Methylcrotonyl-CoA + FADH2 (R04095, EC 1.3.8.4, 1.3.8.7). Catalysed by acyl-CoA dehydrogenase: ACADM (102288081); isovaleryl-CoA dehydrogenase: IVD (102276129).
6. 3-Methylcrotonyl-CoA => 3-Methylglutaconyl-CoA. ATP + 3-Methylcrotonyl-CoA + HCO3- <=> ADP + Orthophosphate + 3-Methylglutaconyl-CoA (R04138, EC 6.4.1.4). Catalysed by 3-methylcrotonyl-CoA carboxylase alpha subunit: MCCC1 (102283664); 3-methylcrotonyl-CoA carboxylase beta subunit: MCCC2 (102284465).
7. 3-Methylglutaconyl-CoA <=> (S)-3-Hydroxy-3-methylglutaryl-CoA. (S)-3-Hydroxy-3-methylglutaryl-CoA <=> 3-Methylglutaconyl-CoA + H2O (R02085, EC 4.2.1.18). Catalysed by methylglutaconyl-CoA hydratase: AUH (102272037).
8. (S)-3-Hydroxy-3-methylglutaryl-CoA => Acetoacetate. (S)-3-Hydroxy-3-methylglutaryl-CoA <=> Acetyl-CoA + Acetoacetate (R01360, EC 4.1.3.4). Catalysed by hydroxymethylglutaryl-CoA lyase: HMGCLL1 (102271276), HMGCL (102283232).

Propanoyl-CoA metabolism, propanoyl-CoA => succinyl-CoA (module M00741, complete in this genome):
1. Propanoyl-CoA => (S)-Methylmalonyl-CoA. ATP + Propanoyl-CoA + HCO3- <=> ADP + Orthophosphate + (S)-Methylmalonyl-CoA (R01859, EC 6.4.1.3). Catalysed by propionyl-CoA carboxylase alpha subunit: PCCA (102273430); propionyl-CoA carboxylase beta subunit: PCCB (102281393).
2. (S)-Methylmalonyl-CoA <=> (R)-Methylmalonyl-CoA. (R)-Methylmalonyl-CoA <=> (S)-Methylmalonyl-CoA (R02765, EC 5.1.99.1). Catalysed by methylmalonyl-CoA/ethylmalonyl-CoA epimerase: MCEE (102282081).
3. (R)-Methylmalonyl-CoA <=> Succinyl-CoA (R00833, EC 5.4.99.2). Catalysed by methylmalonyl-CoA mutase: MMUT (102266597).

Further reactions:
  3-Methyl-2-oxobutanoic acid + Thiamin diphosphate => 2-Methyl-1-hydroxypropyl-ThPP. 3-Methyl-2-oxobutanoic acid + Thiamin diphosphate <=> 2-Methyl-1-hydroxypropyl-ThPP + CO2 (R07599, EC 1.2.4.4). Catalysed by 2-oxoisovalerate dehydrogenase E1 component subunit alpha: BCKDHA; 2-oxoisovalerate dehydrogenase E1 component subunit beta: BCKDHB.
  2-Methyl-1-hydroxypropyl-ThPP + Enzyme N6-(lipoyl)lysine <=> [Dihydrolipoyllysine-residue (2-methylpropanoyl)transferase] S-(2-methylpropanoyl)dihydrolipoyllysine + Thiamin diphosphate (R07600, EC 1.2.4.4). Catalysed by 2-oxoisovalerate dehydrogenase E1 component subunit alpha: BCKDHA; 2-oxoisovalerate dehydrogenase E1 component subunit beta: BCKDHB.
  (S)-3-Methyl-2-oxopentanoic acid + Thiamin diphosphate => 2-Methyl-1-hydroxybutyl-ThPP. (S)-3-Methyl-2-oxopentanoic acid + Thiamin diphosphate <=> 2-Methyl-1-hydroxybutyl-ThPP + CO2 (R07603, EC 1.2.4.4). Catalysed by 2-oxoisovalerate dehydrogenase E1 component subunit alpha: BCKDHA; 2-oxoisovalerate dehydrogenase E1 component subunit beta: BCKDHB.
  Enzyme N6-(lipoyl)lysine + 2-Methyl-1-hydroxybutyl-ThPP => [Dihydrolipoyllysine-residue (2-methylpropanoyl)transferase] S-(2-methylbutanoyl)dihydrolipoyllysine + Thiamin diphosphate. 2-Methyl-1-hydroxybutyl-ThPP + Enzyme N6-(lipoyl)lysine <=> [Dihydrolipoyllysine-residue (2-methylpropanoyl)transferase] S-(2-methylbutanoyl)dihydrolipoyllysine + Thiamin diphosphate (R07604, EC 1.2.4.4). Catalysed by 2-oxoisovalerate dehydrogenase E1 component subunit alpha: BCKDHA; 2-oxoisovalerate dehydrogenase E1 component subunit beta: BCKDHB.
  [Dihydrolipoyllysine-residue (2-methylpropanoyl)transferase] S-(2-methylbutanoyl)dihydrolipoyllysine => (S)-2-Methylbutanoyl-CoA + Enzyme N6-(dihydrolipoyl)lysine. (S)-2-Methylbutanoyl-CoA + Enzyme N6-(dihydrolipoyl)lysine <=> CoA + [Dihydrolipoyllysine-residue (2-methylpropanoyl)transferase] S-(2-methylbutanoyl)dihydrolipoyllysine (R03174, EC 2.3.1.168). Catalysed by 2-oxoisovalerate dehydrogenase E2 component (dihydrolipoyl transacylase): DBT.
  (S)-2-Methylbutanoyl-CoA => 2-Methylbut-2-enoyl-CoA. (S)-2-Methylbutanoyl-CoA + Acceptor <=> 2-Methylbut-2-enoyl-CoA + Reduced acceptor (R03172, EC 1.3.8.1, 1.3.8.5, 1.3.8.7). Catalysed by butyryl-CoA dehydrogenase: ACADS (102269247); acyl-CoA dehydrogenase: ACADM; short-chain 2-methylacyl-CoA dehydrogenase: ACADSB (102266366).
  2-Methylbut-2-enoyl-CoA => (2S,3S)-3-Hydroxy-2-methylbutanoyl-CoA. (2S,3S)-3-Hydroxy-2-methylbutanoyl-CoA <=> 2-Methylbut-2-enoyl-CoA + H2O (R04204, EC 4.2.1.17). Catalysed by enoyl-CoA hydratase: ECHS1 (102281121); enoyl-CoA hydratase / 3-hydroxyacyl-CoA dehydrogenase / 3,2-trans-enoyl-CoA isomerase: EHHADH (102285943); enoyl-CoA hydratase / long-chain 3-hydroxyacyl-CoA dehydrogenase: HADHA (102287426).
  (2S,3S)-3-Hydroxy-2-methylbutanoyl-CoA <=> 2-Methylacetoacetyl-CoA. (2S,3S)-3-Hydroxy-2-methylbutanoyl-CoA + NAD+ <=> 2-Methylacetoacetyl-CoA + NADH + H+ (R04203, EC 1.1.1.178, 1.1.1.35). Catalysed by 3-hydroxyacyl-CoA dehydrogenase: HADH (102267786); enoyl-CoA hydratase / 3-hydroxyacyl-CoA dehydrogenase / 3,2-trans-enoyl-CoA isomerase: EHHADH; 3-hydroxyacyl-CoA dehydrogenase / 3-hydroxy-2-methylbutyryl-CoA dehydrogenase: HSD17B10 (102284367).
  2-Methylacetoacetyl-CoA => Propanoyl-CoA + Acetyl-CoA. Propanoyl-CoA + Acetyl-CoA <=> CoA + 2-Methylacetoacetyl-CoA (R00927, EC 2.3.1.16). Catalysed by acetyl-CoA acyltransferase 2: ACAA2 (102270140); acetyl-CoA acyltransferase: HADHB (102286383); acetyl-CoA acyltransferase 1: ACAA1 (102280228).
  Acetyl-CoA <=> Acetoacetyl-CoA. 2 Acetyl-CoA <=> CoA + Acetoacetyl-CoA (R00238, EC 2.3.1.16, 2.3.1.9). Catalysed by acetyl-CoA C-acetyltransferase: ACAT1 (102271646), ACAT2 (102277319); acetyl-CoA acyltransferase 2: ACAA2; acetyl-CoA acyltransferase: HADHB; acetyl-CoA acyltransferase 1: ACAA1.
  Acetyl-CoA + Acetoacetyl-CoA => (S)-3-Hydroxy-3-methylglutaryl-CoA. (S)-3-Hydroxy-3-methylglutaryl-CoA + CoA <=> Acetyl-CoA + H2O + Acetoacetyl-CoA (R01978, EC 2.3.3.10). Catalysed by hydroxymethylglutaryl-CoA synthase: HMGCS2 (102273324), HMGCS1 (102273894).
  [Dihydrolipoyllysine-residue (2-methylpropanoyl)transferase] S-(2-methylpropanoyl)dihydrolipoyllysine => 2-Methylpropanoyl-CoA + Enzyme N6-(dihydrolipoyl)lysine. 2-Methylpropanoyl-CoA + Enzyme N6-(dihydrolipoyl)lysine <=> CoA + [Dihydrolipoyllysine-residue (2-methylpropanoyl)transferase] S-(2-methylpropanoyl)dihydrolipoyllysine (R02662, EC 2.3.1.168). Catalysed by 2-oxoisovalerate dehydrogenase E2 component (dihydrolipoyl transacylase): DBT.
  2-Methylpropanoyl-CoA => 2-Methylprop-2-enoyl-CoA. 2-Methylpropanoyl-CoA + Acceptor <=> 2-Methylprop-2-enoyl-CoA + Reduced acceptor (R02661, EC 1.3.8.1, 1.3.8.5, 1.3.8.7, 1.3.99.-). Catalysed by butyryl-CoA dehydrogenase: ACADS; acyl-CoA dehydrogenase: ACADM; short-chain 2-methylacyl-CoA dehydrogenase: ACADSB; isobutyryl-CoA dehydrogenase: ACAD8 (102269864).
  2-Methylprop-2-enoyl-CoA => (S)-3-Hydroxyisobutyryl-CoA. 2-Methylprop-2-enoyl-CoA + H2O <=> (S)-3-Hydroxyisobutyryl-CoA (R04224, EC 4.2.1.17). Catalysed by enoyl-CoA hydratase: ECHS1; enoyl-CoA hydratase / 3-hydroxyacyl-CoA dehydrogenase / 3,2-trans-enoyl-CoA isomerase: EHHADH; enoyl-CoA hydratase / long-chain 3-hydroxyacyl-CoA dehydrogenase: HADHA.
  (S)-3-Hydroxyisobutyryl-CoA => (S)-3-Hydroxyisobutyrate. (S)-3-Hydroxyisobutyryl-CoA + H2O <=> CoA + (S)-3-Hydroxyisobutyrate (R05064, EC 3.1.2.4). Catalysed by 3-hydroxyisobutyryl-CoA hydrolase: HIBCH (102277831).
  (S)-3-Hydroxyisobutyrate <=> (S)-Methylmalonate semialdehyde. (S)-3-Hydroxyisobutyrate + NAD+ <=> (S)-Methylmalonate semialdehyde + NADH + H+ (R05066, EC 1.1.1.31). Catalysed by 3-hydroxyisobutyrate dehydrogenase: HIBADH (102281836).
  (S)-Methylmalonate semialdehyde => Methylmalonate. (S)-Methylmalonate semialdehyde + NAD+ + H2O <=> Methylmalonate + NADH + H+ (R03869, EC 1.2.1.3). Catalysed by aldehyde dehydrogenase (NAD+): ALDH3A2 (102269686), ALDH2 (102272969), ALDH1B1 (102286420); aldehyde dehydrogenase family 9 member A1: ALDH9A1 (102268762); aldehyde dehydrogenase family 7 member A1: ALDH7A1 (102285292).
  Methylmalonate => (R)-Methylmalonyl-CoA. Methylmalonate + CoA + ATP <=> (R)-Methylmalonyl-CoA + AMP + Diphosphate (R03383, EC 6.2.1.-). Catalysed by malonyl-CoA/methylmalonyl-CoA synthetase: ACSF3 (102268238).
  (S)-Methylmalonate semialdehyde => Methylmalonate. Methylmalonate + Hydrogen peroxide <=> (S)-Methylmalonate semialdehyde + Oxygen + H2O (R03871, EC 1.2.3.1). Catalysed by aldehyde oxidase: AOX1 (102272565), 102281032, 102283927.
  3-Methylcrotonyl-CoA <=> 3-Hydroxyisovaleryl-CoA. 3-Hydroxyisovaleryl-CoA <=> 3-Methylcrotonyl-CoA + H2O (R04137, EC 4.2.1.17). Catalysed by enoyl-CoA hydratase: ECHS1; enoyl-CoA hydratase / 3-hydroxyacyl-CoA dehydrogenase / 3,2-trans-enoyl-CoA isomerase: EHHADH; enoyl-CoA hydratase / long-chain 3-hydroxyacyl-CoA dehydrogenase: HADHA.
  Acetoacetate <=> Acetoacetyl-CoA. Succinyl-CoA + Acetoacetate <=> Succinate + Acetoacetyl-CoA (R00410, EC 2.8.3.5). Catalysed by 3-oxoacid CoA-transferase: 102265878, OXCT1 (102268028), OXCT2 (102282768), OXCT2 (102283259).
  Acetoacetate => Acetoacetyl-CoA. ATP + Acetoacetate + CoA <=> AMP + Diphosphate + Acetoacetyl-CoA (R01357, EC 6.2.1.16). Catalysed by acetoacetyl-CoA synthetase: AACS (102287249).
  L-Valine <=> 3-Methyl-2-oxobutanoic acid. L-Valine + 2-Oxoglutarate <=> 3-Methyl-2-oxobutanoic acid + L-Glutamate (R01214, EC 2.6.1.42). Catalysed by branched-chain amino acid aminotransferase: BCAT2, BCAT1.
  (R)-3-Amino-2-methylpropanoate <=> 2-Methyl-3-oxopropanoate. (R)-3-Amino-2-methylpropanoate + Pyruvate <=> 2-Methyl-3-oxopropanoate + L-Alanine (R02050, EC 2.6.1.40). Catalysed by alanine-glyoxylate transaminase / (R)-3-amino-2-methylpropionate-pyruvate transaminase: AGXT2 (102269782).
  2-Methyl-3-oxopropanoate => Propanoyl-CoA. 2-Methyl-3-oxopropanoate + CoA + NAD+ <=> Propanoyl-CoA + CO2 + NADH + H+ (R00922, EC 1.2.1.27). Catalysed by malonate-semialdehyde dehydrogenase (acetylating) / methylmalonate-semialdehyde dehydrogenase: ALDH6A1 (102277393).
  L-Isoleucine => (S)-3-Methyl-2-oxopentanoic acid. L-Isoleucine + H2O + Oxygen <=> (S)-3-Methyl-2-oxopentanoic acid + Ammonia + Hydrogen peroxide (R02197, EC 1.4.3.2). Catalysed by L-amino-acid oxidase: IL4I1 (102265076), 102281829.
  L-Isoleucine <=> (S)-3-Methyl-2-oxopentanoic acid. L-Isoleucine + 2-Oxoglutarate <=> (S)-3-Methyl-2-oxopentanoic acid + L-Glutamate (R02199, EC 2.6.1.42). Catalysed by branched-chain amino acid aminotransferase: BCAT2, BCAT1.
  L-3-Aminoisobutanoate <=> (S)-Methylmalonate semialdehyde. L-3-Aminoisobutanoate + 2-Oxoglutarate <=> (S)-Methylmalonate semialdehyde + L-Glutamate (R04188, EC 2.6.1.22). Catalysed by 4-aminobutyrate aminotransferase / (S)-3-amino-2-methylpropionate transaminase: ABAT (102287934).

Modules complete in this genome:
  Leucine degradation, leucine => acetoacetate + acetyl-CoA (M00036)
  Propanoyl-CoA metabolism, propanoyl-CoA => succinyl-CoA (M00741)
